Organism: Homo sapiens
Evidence: text mining, prediction, high-throughput screens or automatic expansion of pathway diagrams; not curated as such by hand

Text-mined or predicted regulation:
1. Transcription factors without a cited paper, each regulates transcription of [this gene product]: CTCF, EGR1, ESR1, FOS, FOXA1, HNF4A, MITF, PRDM14, SOX2, TAL1, ZNF263 [PAZAR, DoRothEA confidence D]

Target: CCNYL3
Identifier: P0C7X3
Protein name: Putative cyclin-Y-like protein 3